A KEGG organism pathway
Organism: Streptomyces actuosus (Prokaryotes > Bacteria > Actinomycetota > Streptomyces)
Derived from the reference map by orthology, which does not show that the pathway is active here.
Only part of this genome's gene assignments is listed here.

Reactions:
* Succinate + Quinone => Fumarate + Hydroquinone. Quinone + Succinate <=> Hydroquinone + Fumarate (R02164, EC 1.3.5.1). Catalysed by succinate dehydrogenase flavoprotein subunit: DMT42_24170, DMT42_25355, DMT42_33710; succinate dehydrogenase iron-sulfur subunit: DMT42_24165, DMT42_25350, DMT42_33715.
* Ubiquinone + NADH + H+ => Ubiquinol + NAD+. Ubiquinone + NADH + H+ + 4 H+ <=> Ubiquinol + NAD+ + 4 H+ (R11945, EC 7.1.1.2). Catalysed by NADH-quinone oxidoreductase subunit A: DMT42_22730, DMT42_22920; NADH-quinone oxidoreductase subunit B: DMT42_22735, DMT42_22925; NADH-quinone oxidoreductase subunit C: DMT42_22740, DMT42_22930; NADH-quinone oxidoreductase subunit D: DMT42_21815, DMT42_22745; NADH-quinone oxidoreductase subunit E: DMT42_22750; NADH-quinone oxidoreductase subunit F: DMT42_22755; NADH-quinone oxidoreductase subunit G: DMT42_22760; NADH-quinone oxidoreductase subunit H: DMT42_22765, DMT42_22935; NADH-quinone oxidoreductase subunit I: DMT42_22770, DMT42_22940; NADH-quinone oxidoreductase subunit J: DMT42_22775, DMT42_22945; NADH-quinone oxidoreductase subunit K: DMT42_22780, DMT42_22950; NADH-quinone oxidoreductase subunit L: DMT42_22785, DMT42_22955; NADH-quinone oxidoreductase subunit M: DMT42_22790, DMT42_22960; NADH-quinone oxidoreductase subunit N: DMT42_22795, DMT42_22965.

Other genes on the map:
* DMT42_01095: cytochrome ubiquinol oxidase subunit I [K00425; EC 7.1.1.7]
* DMT42_19355: cytochrome ubiquinol oxidase subunit I [K00425; EC 7.1.1.7]
* DMT42_01090: cytochrome D ubiquinol oxidase subunit II [K00426; EC 7.1.1.7]
* cydB (DMT42_19350): cytochrome d ubiquinol oxidase subunit II [K00426; EC 7.1.1.7]
* DMT42_18295: RNA degradosome polyphosphate kinase [K00937; EC 2.7.4.1]
* DMT42_21725: inorganic pyrophosphatase [K01507; EC 3.6.1.1]
* atpB (DMT42_26620): F-type H+-transporting ATPase subunit a [K02108]
* DMT42_26640: F0F1 ATP synthase subunit alpha [K02111; EC 7.1.2.2, 7.2.2.1]
* atpD (DMT42_26650): F0F1 ATP synthase subunit beta [K02112; EC 7.1.2.2, 7.2.2.1]
* DMT42_08950: protoheme IX farnesyltransferase [K02257; EC 2.5.1.141]
* DMT42_08935: cytochrome B [K02259; EC 1.17.99.9]
* ctaD (DMT42_07895): cytochrome c oxidase subunit I [K02274; EC 7.1.1.9]
* ctaD (DMT42_10810): cytochrome c oxidase subunit I [K02274; EC 7.1.1.9]
* ctaD (DMT42_35040): cytochrome c oxidase subunit I [K02274; EC 7.1.1.9]
* ctaD (DMT42_35725): cytochrome c oxidase subunit I [K02274; EC 7.1.1.9]
* coxB (DMT42_10815): cytochrome c oxidase subunit II [K02275; EC 7.1.1.9]
* DMT42_10790: cytochrome B [K02276; EC 7.1.1.9]
* DMT42_01210: FAD-dependent oxidoreductase [K03885; EC 1.6.5.9]
* DMT42_02620: NADH-quinone oxidoreductase subunit E [K03885; EC 1.6.5.9]
* DMT42_16240: NADH dehydrogenase FAD-containing subunit [K03885; EC 1.6.5.9]
* DMT42_18010: oxidoreductase [K03885; EC 1.6.5.9]
* DMT42_18510: FAD-dependent oxidoreductase [K03885; EC 1.6.5.9]
* DMT42_20545: oxidoreductase [K03885; EC 1.6.5.9]
* DMT42_31345: FAD-dependent oxidoreductase [K03885; EC 1.6.5.9]
* DMT42_10785: cystathionine beta-lyase [K03889; EC 7.1.1.8]
* DMT42_10780: ubiquinol-cytochrome C reductase [K03890; EC 7.1.1.8]
* DMT42_10090: ubiquinol-cytochrome c reductase cytochrome b subunit [K03891; EC 7.1.1.8]
* DMT42_10775: ubiquinol-cytochrome c reductase cytochrome b subunit [K03891; EC 7.1.1.8]
* DMT42_34900: ubiquinol-cytochrome c reductase cytochrome b subunit [K03891; EC 7.1.1.8]
* DMT42_35030: ubiquinol-cytochrome c reductase cytochrome b subunit [K03891; EC 7.1.1.8]
* ppk2 (DMT42_35900): polyphosphate kinase 2 [K22468; EC 2.7.4.34]
* DMT42_10805: cytochrome C oxidase subunit IV [K27109; EC 7.1.1.9]

This pathway is Oxidative phosphorylation - Streptomyces actuosus.
KEGG pathway sact00190
Class: Metabolism > Energy metabolism

Modules complete in this genome:
* NADH:quinone oxidoreductase, prokaryotes (M00144)
* Succinate dehydrogenase, prokaryotes (M00149)
* Cytochrome bc1 complex respiratory unit (M00151)
* Cytochrome c oxidase, prokaryotes (M00155)
* F-type ATPase, prokaryotes and chloroplasts (M00157)
